A KEGG organism pathway
Organism: Parvularcula bermudensis (Prokaryotes > Bacteria > Alphaproteobacteria > Parvularcula)
Projected from a reference pathway through KEGG orthologs, so not all of it need apply to this organism.
Only part of this genome's gene assignments is listed here.

Reaction sequence 1:
(1) Pyruvate + Thiamin diphosphate => 2-(alpha-Hydroxyethyl)thiamine diphosphate. Pyruvate + Thiamin diphosphate <=> 2-(alpha-Hydroxyethyl)thiamine diphosphate + CO2 (R00014, EC 1.2.4.1). Catalysed by pyruvate dehydrogenase E1 component subunit alpha: PB2503_08874; pyruvate dehydrogenase E1 component subunit beta: PB2503_08834.
(2) 2-(alpha-Hydroxyethyl)thiamine diphosphate + Enzyme N6-(lipoyl)lysine <=> [Dihydrolipoyllysine-residue acetyltransferase] S-acetyldihydrolipoyllysine + Thiamin diphosphate (R03270, EC 1.2.4.1). Catalysed by pyruvate dehydrogenase E1 component subunit alpha: PB2503_08874; pyruvate dehydrogenase E1 component subunit beta: PB2503_08834.
(3) [Dihydrolipoyllysine-residue acetyltransferase] S-acetyldihydrolipoyllysine <=> Acetyl-CoA + Enzyme N6-(dihydrolipoyl)lysine. Acetyl-CoA + Enzyme N6-(dihydrolipoyl)lysine <=> CoA + [Dihydrolipoyllysine-residue acetyltransferase] S-acetyldihydrolipoyllysine (R02569, EC 2.3.1.12). Catalysed by pyruvate dehydrogenase E2 component (dihydrolipoyllysine-residue acetyltransferase): PB2503_08849.
- Alternative to steps 1-3: Pyruvate => Acetyl-CoA. Pyruvate + CoA + NAD+ <=> Acetyl-CoA + CO2 + NADH + H+ (R00209, EC 1.2.1.104). Catalysed by pyruvate dehydrogenase E1 component subunit alpha: PB2503_08874; pyruvate dehydrogenase E1 component subunit beta: PB2503_08834; dihydrolipoyl dehydrogenase: PB2503_04767, PB2503_08859, PB2503_08934; pyruvate dehydrogenase E2 component (dihydrolipoyllysine-residue acetyltransferase): PB2503_08849.
(4) Enzyme N6-(dihydrolipoyl)lysine <=> Enzyme N6-(lipoyl)lysine. Enzyme N6-(dihydrolipoyl)lysine + NAD+ <=> Enzyme N6-(lipoyl)lysine + NADH + H+ (R07618, EC 1.8.1.4). Catalysed by dihydrolipoyl dehydrogenase: PB2503_04767, PB2503_08859, PB2503_08934.

Reaction sequence 2:
(1) (S)-Malate <=> Pyruvate + CO2. (S)-Malate + NADP+ <=> Pyruvate + CO2 + NADPH + H+ (R00216, EC 1.1.1.40). Catalysed by malate dehydrogenase (oxaloacetate-decarboxylating)(NADP+): PB2503_04852.
(2) Pyruvate <=> Phosphoenolpyruvate. ATP + Pyruvate + Orthophosphate <=> AMP + Phosphoenolpyruvate + Diphosphate (R00206, EC 2.7.9.1). Catalysed by pyruvate, orthophosphate dikinase: PB2503_02582.

Further reactions:
- Oxaloacetate <=> (S)-Malate. (S)-Malate + NAD+ <=> Oxaloacetate + NADH + H+ (R00342, EC 1.1.1.37). Catalysed by malate dehydrogenase: PB2503_01232.
- Acetate <=> Acetyl adenylate. ATP + Acetate <=> Diphosphate + Acetyl adenylate (R00316, EC 6.2.1.1). Catalysed by acetyl-CoA synthetase: PB2503_09149, PB2503_09194.
- Acetyl adenylate <=> Acetyl-CoA. Acetyl adenylate + CoA <=> AMP + Acetyl-CoA (R00236, EC 6.2.1.1). Catalysed by acetyl-CoA synthetase: PB2503_09149, PB2503_09194.
- Acetyl-CoA => Acetoacetyl-CoA. 2 Acetyl-CoA <=> CoA + Acetoacetyl-CoA (R00238, EC 2.3.1.16, 2.3.1.9). Catalysed by acetyl-CoA C-acetyltransferase: PB2503_01572, PB2503_02042, PB2503_07062.
- Acetyl-CoA => (S)-Malate. (S)-Malate + CoA <=> Acetyl-CoA + H2O + Glyoxylate (R00472, EC 2.3.3.9). Catalysed by malate synthase: PB2503_10939.
- Acetyl-CoA => Malonyl-CoA. ATP + Acetyl-CoA + HCO3- <=> ADP + Orthophosphate + Malonyl-CoA (R00742, EC 6.4.1.2). Catalysed by acetyl-CoA carboxylase, biotin carboxylase subunit: PB2503_09759; acetyl-CoA carboxylase carboxyl transferase subunit alpha: PB2503_09599; acetyl-CoA carboxylase carboxyl transferase subunit beta: PB2503_04582.
- Acetyl-CoA => alpha-Isopropylmalate. alpha-Isopropylmalate + CoA <=> Acetyl-CoA + 3-Methyl-2-oxobutanoic acid + H2O (R01213, EC 2.3.3.13). Catalysed by 2-isopropylmalate synthase: PB2503_06307.
- Ethanol <=> Acetaldehyde. Ethanol + NADP+ <=> Acetaldehyde + NADPH + H+ (R00746, EC 1.1.1.2). Catalysed by alcohol dehydrogenase (NADP+): PB2503_10929.
- Ethanol <=> Acetaldehyde. Ethanol + NAD+ <=> Acetaldehyde + NADH + H+ (R00754, EC 1.1.1.1). Catalysed by S-(hydroxymethyl)glutathione dehydrogenase / alcohol dehydrogenase: PB2503_03837.
- (R)-S-Lactoylglutathione => (R)-Lactate. (R)-S-Lactoylglutathione + H2O <=> Glutathione + (R)-Lactate (R01736, EC 3.1.2.6). Catalysed by hydroxyacylglutathione hydrolase: PB2503_02812, PB2503_08284.

The pathway described above: Pyruvate metabolism - Parvularcula bermudensis
KEGG pathway pbr00620
Class: Metabolism > Carbohydrate metabolism

Modules complete in this genome:
- Pyruvate oxidation, pyruvate => acetyl-CoA (M00307)
- CAM (Crassulacean acid metabolism), light (M00169)
